One subsystem of EMBL GEMs Hugenholtzia roseola DSM 9546, a genome-scale metabolic model of Hugenholtzia roseola DSM 9546: 3 reactions and 4 genes.
The model file names no subsystems; reactions are grouped by the subsystem or pathway that their identifiers have in BiGG, VMH, KEGG or MetaCyc, so a group may be only a fragment of its pathway.

- Glycolate + O2 => Glyoxylate + Hydrogen peroxide in the cytosol. Glycolate oxidase (EC 1.1.3.15), no gene assigned.
- Glyoxylate + H2O + NAD+ => 2 H+ + NADH + Oxalate in the cytosol. Glyoxylate oxidase, encoded by WP_027001163.1 or WP_027002198.1 or WP_027002973.1.
- Glyoxylate + H2O + O2 => H+ + Hydrogen peroxide + Oxalate in the cytosol. Glyoxylate dehydrogenase (EC 1.2.3.5), encoded by WP_027002911.1.

Subsystem: Glyoxylate and dicarboxylate metabolism